A KEGG organism pathway
Organism: Eriocheir sinensis (Chinese mitten crab) (Eukaryotes > Animals > other Arthropods > Crustaceans)
Genes are placed on KEGG's reference pathway by orthology. The organism may not use every step.

Reaction sequence 1
(1) L-Lysine => N6-(L-1,3-Dicarboxypropyl)-L-lysine. N6-(L-1,3-Dicarboxypropyl)-L-lysine + NADP+ + H2O <=> L-Lysine + 2-Oxoglutarate + NADPH + H+ (R00716, EC 1.5.1.8). Catalysed by alpha-aminoadipic semialdehyde synthase: LKRSDH (126991216).
(2) N6-(L-1,3-Dicarboxypropyl)-L-lysine <=> L-2-Aminoadipate 6-semialdehyde. N6-(L-1,3-Dicarboxypropyl)-L-lysine + NAD+ + H2O <=> L-Glutamate + L-2-Aminoadipate 6-semialdehyde + NADH + H+ (R02313, EC 1.5.1.9). Catalysed by alpha-aminoadipic semialdehyde synthase: LKRSDH.
(3) L-2-Aminoadipate 6-semialdehyde => L-2-Aminoadipate. L-2-Aminoadipate 6-semialdehyde + NAD+ + H2O <=> L-2-Aminoadipate + NADH + H+ (R03102, EC 1.2.1.31). Catalysed by aldehyde dehydrogenase family 7 member A1: Aldh7A1 (126981040). Alternatively: L-2-Aminoadipate 6-semialdehyde + NADP+ + H2O <=> L-2-Aminoadipate + NADPH + H+ (R03103, EC 1.2.1.31). Catalysed by aldehyde dehydrogenase family 7 member A1: Aldh7A1.
(4) L-2-Aminoadipate <=> 2-Oxoadipate. L-2-Aminoadipate + 2-Oxoglutarate <=> 2-Oxoadipate + L-Glutamate (R01939, EC 2.6.1.39). Catalysed by kynurenine/2-aminoadipate aminotransferase: 126985111, 127001943, 127002270, 127007255.
(5) 2-Oxoadipate + Enzyme N6-(lipoyl)lysine => [Dihydrolipoyllysine-residue succinyltransferase] S-glutaryldihydrolipoyllysine. 2-Oxoadipate + Enzyme N6-(lipoyl)lysine <=> [Dihydrolipoyllysine-residue succinyltransferase] S-glutaryldihydrolipoyllysine + CO2 (R01940, EC 1.2.4.-). Catalysed by 2-oxoadipate dehydrogenase E1 component: 126985020, 126992875. Alternatively: 2-Oxoadipate + Thiamin diphosphate <=> 4-Carboxy-1-hydroxybutyryl-ThPP + CO2 (R13166, EC 1.2.4.-). Catalysed by 2-oxoadipate dehydrogenase E1 component: 126985020, 126992875. Then: 4-Carboxy-1-hydroxybutyryl-ThPP + Enzyme N6-(lipoyl)lysine <=> [Dihydrolipoyllysine-residue succinyltransferase] S-glutaryldihydrolipoyllysine + Thiamin diphosphate (R13167, EC 1.2.4.-). Catalysed by 2-oxoadipate dehydrogenase E1 component: 126985020, 126992875.
(6) [Dihydrolipoyllysine-residue succinyltransferase] S-glutaryldihydrolipoyllysine => Glutaryl-CoA. Glutaryl-CoA + Enzyme N6-(dihydrolipoyl)lysine <=> CoA + [Dihydrolipoyllysine-residue succinyltransferase] S-glutaryldihydrolipoyllysine (R02571, EC 2.3.1.61). Catalysed by 2-oxoglutarate dehydrogenase E2 component (dihydrolipoamide succinyltransferase): 126984228.
- Alternative to steps 5-6: 2-Oxoadipate => Glutaryl-CoA. 2-Oxoadipate + CoA + NAD+ <=> Glutaryl-CoA + CO2 + NADH + H+ (R01933, EC 1.2.1.-). Catalysed by dihydrolipoyl dehydrogenase: 126990517, 126997310; 2-oxoglutarate dehydrogenase E2 component (dihydrolipoamide succinyltransferase): 126984228; 2-oxoadipate dehydrogenase E1 component: 126985020, 126992875.
(7) New starting compound: Enzyme N6-(dihydrolipoyl)lysine => Enzyme N6-(lipoyl)lysine. Enzyme N6-(dihydrolipoyl)lysine + NAD+ <=> Enzyme N6-(lipoyl)lysine + NADH + H+ (R07618, EC 1.8.1.4). Catalysed by dihydrolipoyl dehydrogenase: 126990517, 126997310.
(8) From the product of step 6: Glutaryl-CoA => Crotonoyl-CoA. Glutaryl-CoA + Electron-transferring flavoprotein <=> Crotonoyl-CoA + Reduced electron-transferring flavoprotein + CO2 (R02488, EC 1.3.8.6). Catalysed by glutaryl-CoA dehydrogenase: 127001218.
(9) Crotonoyl-CoA => (S)-3-Hydroxybutanoyl-CoA. (S)-3-Hydroxybutanoyl-CoA <=> Crotonoyl-CoA + H2O (R03026, EC 4.2.1.17). Catalysed by enoyl-CoA hydratase: Echs1 (127004608); enoyl-CoA hydratase / long-chain 3-hydroxyacyl-CoA dehydrogenase: Mtpalpha (126988525).
(10) (S)-3-Hydroxybutanoyl-CoA <=> Acetoacetyl-CoA. (S)-3-Hydroxybutanoyl-CoA + NAD+ <=> Acetoacetyl-CoA + NADH + H+ (R01975, EC 1.1.1.35). Catalysed by 3-hydroxyacyl-CoA dehydrogenase: 127000287.

Further reactions
- Acetoacetyl-CoA => Acetyl-CoA. 2 Acetyl-CoA <=> CoA + Acetoacetyl-CoA (R00238, EC 2.3.1.9). Catalysed by acetyl-CoA C-acetyltransferase: Acat1 (126983811), Acat2 (126991677).
- L-Pipecolate => (S)-2,3,4,5-Tetrahydropyridine-2-carboxylate. L-Pipecolate + Oxygen <=> (S)-2,3,4,5-Tetrahydropyridine-2-carboxylate + Hydrogen peroxide (R02204, EC 1.5.3.7). Catalysed by sarcosine oxidase / L-pipecolate oxidase: 127003284, 127008985.
- Protein lysine => Procollagen 5-hydroxy-L-lysine. Protein lysine + 2-Oxoglutarate + Oxygen <=> Procollagen 5-hydroxy-L-lysine + Succinate + CO2 (R03376, EC 1.14.11.4). Catalysed by procollagen-lysine,2-oxoglutarate 5-dioxygenase 2: 126992674; lysyl hydroxylase/galactosyltransferase/glucosyltransferase: 127009504.
- Procollagen 5-hydroxy-L-lysine => 5-(D-Galactosyloxy)-L-lysine-procollagen. UDP-alpha-D-galactose + Procollagen 5-hydroxy-L-lysine <=> UDP + 5-(D-Galactosyloxy)-L-lysine-procollagen (R03380, EC 2.4.1.50). Catalysed by collagen beta-1,O-galactosyltransferase: 126995696; lysyl hydroxylase/galactosyltransferase/glucosyltransferase: 127009504.
- L-Hydroxylysine => 5-Phosphooxy-L-lysine. GTP + L-Hydroxylysine <=> GDP + 5-Phosphooxy-L-lysine (R03378, EC 2.7.1.81). Catalysed by hydroxylysine kinase: 126983096, 127008987.
- 5-Phosphooxy-L-lysine => L-2-Aminoadipate 6-semialdehyde. 5-Phosphooxy-L-lysine + H2O <=> L-2-Aminoadipate 6-semialdehyde + Ammonia + Orthophosphate (R10270, EC 4.2.3.134). Catalysed by 5-phosphonooxy-L-lysine phospho-lyase: 126996234.
- Protein lysine => Protein N6-methyl-L-lysine. Protein lysine + S-Adenosyl-L-methionine <=> Protein N6-methyl-L-lysine + S-Adenosyl-L-homocysteine (R03875, EC 2.1.1.354, 2.1.1.355, 2.1.1.356, 2.1.1.357, 2.1.1.361, 2.1.1.367, 2.1.1.60). Catalysed by [histone H3]-lysine9 N-methyltransferase (ecotropic virus integration site 1 protein): 126985452; [histone H3]-lysine9 N-trimethyltransferase SUV39H: 127003634; [histone H3]-lysine9 N-trimethyltransferase EHMT: G9a (127008853); [histone H3]-lysine4 N-trimethyltransferase SETD1: Set1 (126983650); [histone H3]-lysine4/36 N-trimethyltransferase SMYD: 126984287, 126985055; [histone H4]-lysine20 N-methyltransferase SETD8: 127008651; [histone H3]-lysine27 N-trimethyltransferase EZH2: E(z) (126982068); calmodulin-lysine N-methyltransferase: 127007618.
- Protein N6-methyl-L-lysine => Protein N6,N6-dimethyl-L-lysine. S-Adenosyl-L-methionine + Protein N6-methyl-L-lysine <=> S-Adenosyl-L-homocysteine + Protein N6,N6-dimethyl-L-lysine (R04866, EC 2.1.1.354, 2.1.1.355, 2.1.1.356, 2.1.1.357, 2.1.1.362, 2.1.1.60). Catalysed by [histone H3]-lysine9 N-trimethyltransferase SUV39H: 127003634; [histone H3]-lysine9 N-trimethyltransferase EHMT: G9a; [histone H3]-lysine4 N-trimethyltransferase SETD1: Set1; [histone H3]-lysine4/36 N-trimethyltransferase SMYD: 126984287, 126985055; [histone H4]-N-methyl-L-lysine20 N-methyltransferase: Hmt4-20 (126983052); [histone H3]-lysine27 N-trimethyltransferase EZH2: E(z); calmodulin-lysine N-methyltransferase: 127007618.
- Protein N6,N6-dimethyl-L-lysine => Protein N6,N6,N6-trimethyl-L-lysine. S-Adenosyl-L-methionine + Protein N6,N6-dimethyl-L-lysine <=> S-Adenosyl-L-homocysteine + Protein N6,N6,N6-trimethyl-L-lysine (R04867, EC 2.1.1.354, 2.1.1.355, 2.1.1.356, 2.1.1.366, 2.1.1.60). Catalysed by [histone H3]-lysine9 N-trimethyltransferase SUV39H: 127003634; [histone H3]-lysine9 N-trimethyltransferase EHMT: G9a; [histone H3]-N6,N6-dimethyl-lysine9 N-methyltransferase: egg (126983536); [histone H3]-lysine4 N-trimethyltransferase SETD1: Set1; [histone H3]-lysine4/36 N-trimethyltransferase SMYD: 126984287, 126985055; [histone H3]-lysine27 N-trimethyltransferase EZH2: E(z); calmodulin-lysine N-methyltransferase: 127007618.
- N6,N6,N6-Trimethyl-L-lysine => (3S)-3-Hydroxy-N6,N6,N6-trimethyl-L-lysine. N6,N6,N6-Trimethyl-L-lysine + 2-Oxoglutarate + Oxygen <=> (3S)-3-Hydroxy-N6,N6,N6-trimethyl-L-lysine + Succinate + CO2 (R03451, EC 1.14.11.8). Catalysed by trimethyllysine dioxygenase: Tmlh (126980354).
- 4-Trimethylammoniobutanal => 4-Trimethylammoniobutanoate. 4-Trimethylammoniobutanal + NAD+ + H2O <=> 4-Trimethylammoniobutanoate + NADH + H+ (R03283, EC 1.2.1.3, 1.2.1.47). Catalysed by aldehyde dehydrogenase (NAD+): 126987128, 126998479, Aldh (127005612); aldehyde dehydrogenase family 9 member A1: 126985858; aldehyde dehydrogenase family 7 member A1: Aldh7A1.
- 4-Trimethylammoniobutanoate => Carnitine. 4-Trimethylammoniobutanoate + 2-Oxoglutarate + Oxygen <=> Carnitine + Succinate + CO2 (R02397, EC 1.14.11.1). Catalysed by gamma-butyrobetaine dioxygenase: 126990151, 127000671, 127004687, 127005110, 127006107, 127007228, 127007229, 127007881.

Name of this pathway: Lysine degradation - Eriocheir sinensis (Chinese mitten crab)
KEGG pathway esn00310
Class: Metabolism > Amino acid metabolism

Modules complete in this genome
- Lysine degradation, lysine => saccharopine => acetoacetyl-CoA (M00032)
